S-methyl-5'-thioadenosine degradation I

Organism: Oryza glaberrima
Source: OglaberrimaCyc enzyme list, placed on PMN pathways by enzyme name (computationally predicted pathway/genome database)

Reactions in order:
1. S-methyl-5'-thioadenosine + H2O => 5-(methylsulfanyl)-D-ribose + adenine (EC 3.2.2.9, 3.2.2.16; METHYLTHIOADENOSINE-NUCLEOSIDASE-RXN)
   enzyme: 5'-methylthioadenosine nucleosidase, encoded by ORGLA01G0074000
2. ATP + 5-(methylsulfanyl)-D-ribose => H+ + ADP + S-methyl-5-thio-α-D-ribose 1-phosphate (EC 2.7.1.100; 5-METHYLTHIORIBOSE-KINASE-RXN)
   enzyme: MTR kinase, encoded by ORGLA04G0253300, ORGLA04G0253400

Genes (3): ORGLA01G0074000, ORGLA04G0253300, ORGLA04G0253400

Identifier: PWY-6754
Pathway class: S-methyl-5'-thioadenosine Degradation
Part of: L-methionine salvage cycle I (bacteria and plants); L-methionine salvage cycle II (plants)
Linked pathways: S-methyl-5'-thioadenosine -> spermine biosynthesis -> spermidine biosynthesis I
Evidence in the reference record: experimental
References: PMID 15557090

Summary (from the reference record of this pathway):
General Background S-methyl-5'-thioadenosine (MTA) is a side product in the biosynthesis of several important compounds. An important case is polyamine synthesis, where L-methionine is consumed through the utilization of S-adenosyl-L-methionine (SAM) in a reaction that releases MTA (see the pathway superpathway of polyamine biosynthesis II). MTA is a strong inhibitor of polyamine biosynthesis and transmethylation reactions, and its concentration needs to be tightly regulated. Another example is found in the pathogen Pseudomonas aeruginosa, where MTA is a by product in the synthesis of the autoinducer compounds PAI-1 and PAI-2 (see autoinducer AI-1 biosynthesis). To ensure that the pathways that produce MTA as a byproduct are not blocked, the organism must remove this compound. The most common way of achieving it is through the methionine salvage pathway, in which MTA is recycled through a series of reactions back to AMP and L-methionine. While the methionine salvage pathway is widely conserved, its initial steps, converting MTA to S-methyl-5-thio-α-D-ribose 1-phosphate, differ among microorganisms and plants (such as the bacteria Klebsiella pneumoniae [PMID 8694776] and Bacillus subtilis [PMID 12022921]), protozoans (such as Giardia intestinalis and Plasmodium falciparum [PMID 2854458]) and mammalian cells. The different routes employed by these organisms are described in the different pathways under S-methyl-5'-thioadenosine Degradation. About This Pathway This pathway is found mostly in bacteria and plants. In it MTA is degraded to S-methyl-5-thio-α-D-ribose 1-phosphate (MTRP) in two steps; MTA is initially cleaved to adenine and S-methyl-5-thio-D-ribose (MTR) by 5'-methylthioadenosine nucleosidase, followed by phosphorylation of MTR to MTRP by 5'-methylthioribose kinase.
